N(7)-methylguanine-tRNA biosynthesis in Marinomonas polaris DSM 16579

Class: tRNA modification. Proteins placed by automatic annotation (unreviewed entries).

Member: tRNA (guanine(46)-N(7))-methyltransferase (EC 2.1.1.33). Genes: trmB (SAMN02745753_01376, A0A1M4Z237)
  guanosine(46) in tRNA + S-adenosyl-L-methionine = N(7)-methylguanosine(46) in tRNA + S-adenosyl-L-homocysteine [RHEA:42708]
